Peptidoglycan biosynthesis in Lusitaniella coriacea LEGE 07157

Class: Cell wall biogenesis. Proteins placed by automatic annotation (unreviewed entries).

Member: D-alanine--D-alanine ligase (EC 6.3.2.4). Genes: ddl (IQ249_18785, A0A8J7E0F0)
  2 D-alanine + ATP = D-alanyl-D-alanine + ADP + phosphate + H(+) [RHEA:11224]
Member: UDP-N-acetylmuramate dehydrogenase (EC 1.3.1.98). Genes: murB (IQ249_20110, A0A8J7IV64)
  UDP-N-acetyl-alpha-D-muramate + NADP(+) = UDP-N-acetyl-3-O-(1-carboxyvinyl)-alpha-D-glucosamine + NADPH + H(+) [RHEA:12248]
Member: glutamate racemase (EC 5.1.1.3). Genes: murI (IQ249_24895, A0A8J7IY87)
  L-glutamate = D-glutamate [RHEA:12813]
Member: UDP-N-acetylmuramoyl-L-alanine--D-glutamate ligase (EC 6.3.2.9). Genes: murD (IQ249_10385, A0A8J7DW77)
  UDP-N-acetyl-alpha-D-muramoyl-L-alanine + D-glutamate + ATP = UDP-N-acetyl-alpha-D-muramoyl-L-alanyl-D-glutamate + ADP + phosphate + H(+) [RHEA:16429]
Member: UDP-N-acetylglucosamine 1-carboxyvinyltransferase (EC 2.5.1.7). Genes: murA (IQ249_06670, A0A8J7IR75)
  phosphoenolpyruvate + UDP-N-acetyl-alpha-D-glucosamine = UDP-N-acetyl-3-O-(1-carboxyvinyl)-alpha-D-glucosamine + phosphate [RHEA:18681]
Member: UDP-N-acetylmuramate--L-alanine ligase (EC 6.3.2.8). Genes: murC (IQ249_20115, A0A8J7E0X0)
  UDP-N-acetyl-alpha-D-muramate + L-alanine + ATP = UDP-N-acetyl-alpha-D-muramoyl-L-alanine + ADP + phosphate + H(+) [RHEA:23372]
Member: UDP-N-acetylmuramoyl-L-alanyl-D-glutamate--2,6-diaminopimelate ligase (EC 6.3.2.13). Genes: murE (IQ249_13130, A0A8J7DXA5)
  UDP-N-acetyl-alpha-D-muramoyl-L-alanyl-D-glutamate + meso-2,6-diaminopimelate + ATP = UDP-N-acetyl-alpha-D-muramoyl-L-alanyl-gamma-D-glutamyl-meso-2,6-diaminopimelate + ADP + phosphate + H(+) [RHEA:23676]
Member: peptidoglycan glycosyltransferase (EC 2.4.99.28). Genes: rodA (IQ249_17955, A0A8J7DYF7)
  [GlcNAc-(1->4)-Mur2Ac(oyl-L-Ala-gamma-D-Glu-L-Lys-D-Ala-D-Ala)](n)-di-trans,octa-cis-undecaprenyl diphosphate + beta-D-GlcNAc-(1->4)-Mur2Ac(oyl-L-Ala-gamma-D-Glu-L-Lys-D-Ala-D-Ala)-di-trans,octa-cis-undecaprenyl diphosphate = [GlcNAc-(1->4)-Mur2Ac(oyl-L-Ala-gamma-D-Glu-L-Lys-D-Ala-D-Ala)](n+1)-di-trans,octa-cis-undecaprenyl diphosphate + di-trans,octa-cis-undecaprenyl diphosphate + H(+) [RHEA:23708]
Member: UDP-N-acetylmuramoyl-tripeptide--D-alanyl-D-alanine ligase (EC 6.3.2.10). Genes: murF (IQ249_16030, A0A8J7J468)
  D-alanyl-D-alanine + UDP-N-acetyl-alpha-D-muramoyl-L-alanyl-gamma-D-glutamyl-meso-2,6-diaminopimelate + ATP = UDP-N-acetyl-alpha-D-muramoyl-L-alanyl-gamma-D-glutamyl-meso-2,6-diaminopimeloyl-D-alanyl-D-alanine + ADP + phosphate + H(+) [RHEA:28374]
Member: phospho-N-acetylmuramoyl-pentapeptide-transferase (EC 2.7.8.13). Genes: mraY (IQ249_19180, A0A8J7J5H0)
  UDP-N-acetyl-alpha-D-muramoyl-L-alanyl-gamma-D-glutamyl-meso-2,6-diaminopimeloyl-D-alanyl-D-alanine + di-trans,octa-cis-undecaprenyl phosphate = di-trans,octa-cis-undecaprenyl diphospho-N-acetyl-alpha-D-muramoyl-L-alanyl-D-glutamyl-meso-2,6-diaminopimeloyl-D-alanyl-D-alanine + UMP [RHEA:28386]
Member: undecaprenyldiphospho-muramoylpentapeptide beta-N-acetylglucosaminyltransferase (EC 2.4.1.227). Genes: murG (IQ249_00955, A0A8J7B6J1)
  di-trans,octa-cis-undecaprenyl diphospho-N-acetyl-alpha-D-muramoyl-L-alanyl-D-glutamyl-meso-2,6-diaminopimeloyl-D-alanyl-D-alanine + UDP-N-acetyl-alpha-D-glucosamine = di-trans,octa-cis-undecaprenyl diphospho-[N-acetyl-alpha-D-glucosaminyl-(1->4)]-N-acetyl-alpha-D-muramoyl-L-alanyl-D-glutamyl-meso-2,6-diaminopimeloyl-D-alanyl-D-alanine + UDP + H(+) [RHEA:31227]
Member: lipid II isoglutaminyl synthase (glutamine-hydrolyzing) (EC 6.3.5.13); glutaminase (EC 3.5.1.2). Genes: gatD (IQ249_03530, A0A8J7ANG9)
  beta-D-GlcNAc-(1->4)-Mur2Ac(oyl-L-Ala-gamma-D-Glu-L-Lys-D-Ala-D-Ala)-di-trans,octa-cis-undecaprenyl diphosphate + L-glutamine + ATP + H2O = beta-D-GlcNAc-(1->4)-Mur2Ac(oyl-L-Ala-D-isoglutaminyl-L-Lys-D-Ala-D-Ala)-di-trans,octa-cis-undecaprenyl diphosphate + L-glutamate + ADP + phosphate + H(+) [RHEA:57928]
  L-glutamine + H2O = L-glutamate + NH4(+) [RHEA:15889]
Member: lipid II isoglutaminyl synthase (glutamine-hydrolyzing) (EC 6.3.5.13). Genes: murT (IQ249_16930, A0A8J7E2G3)
  beta-D-GlcNAc-(1->4)-Mur2Ac(oyl-L-Ala-gamma-D-Glu-L-Lys-D-Ala-D-Ala)-di-trans,octa-cis-undecaprenyl diphosphate + L-glutamine + ATP + H2O = beta-D-GlcNAc-(1->4)-Mur2Ac(oyl-L-Ala-D-isoglutaminyl-L-Lys-D-Ala-D-Ala)-di-trans,octa-cis-undecaprenyl diphosphate + L-glutamate + ADP + phosphate + H(+) [RHEA:57928]
  beta-D-GlcNAc-(1->4)-Mur2Ac(oyl-L-Ala-gamma-D-Glu-L-Lys-D-Ala-D-Ala)-di-trans,octa-cis-undecaprenyl diphosphate + ATP = beta-D-GlcNAc-(1->4)-Mur2Ac(oyl-L-Ala-gamma-D-O-P-Glu-L-Lys-D-Ala-D-Ala)-di-trans,octa-cis-undecaprenyl diphosphate + ADP [RHEA:59488]
  beta-D-GlcNAc-(1->4)-Mur2Ac(oyl-L-Ala-gamma-D-O-P-Glu-L-Lys-D-Ala-D-Ala)-di-trans,octa-cis-undecaprenyl diphosphate + NH4(+) = beta-D-GlcNAc-(1->4)-Mur2Ac(oyl-L-Ala-D-isoglutaminyl-L-Lys-D-Ala-D-Ala)-di-trans,octa-cis-undecaprenyl diphosphate + phosphate + H(+) [RHEA:57932]
Other members. Genes: IQ249_01945 (A0A8J7B6P5), IQ249_05000 (A0A8J7DNV8), murJ (IQ249_08325, A0A8J7DVL9), IQ249_17685 (A0A8J7DYR0), IQ249_18720 (A0A8J7DZ74), IQ249_16380 (A0A8J7E1W1)
